Lipoprotein biosynthesis (signal peptide cleavage) in Candidatus Kinetoplastidibacterium crithidiae TCC036E

Class: Protein modification. Proteins placed by automatic annotation (unreviewed entries).

Other members. Genes: lspA (CDEE_0476, M1M5U4)
